D-ribose degradation in Truepera radiovictrix DSM 17093

Class: Carbohydrate metabolism. Proteins placed by automatic annotation (unreviewed entries).

Sub-pathway: D-ribose 5-phosphate from beta-D-ribopyranose
Step 2 of 2: ribokinase (EC 2.7.1.15). Genes: rbsK (Trad_0706, D7CTI5)
  D-ribose + ATP = D-ribose 5-phosphate + ADP + H(+) [RHEA:13697]
